Gluconeogenesis in Neisseria cinerea

Class: Carbohydrate biosynthesis. Proteins placed by automatic annotation (unreviewed entries).

Member: pyruvate, water dikinase (EC 2.7.9.2). Genes: ppsA (I6G28_07235, A0A7T3BL54)
  pyruvate + ATP + H2O = phosphoenolpyruvate + AMP + phosphate + 2 H(+) [RHEA:11364]
Member: glucose-6-phosphate isomerase (EC 5.3.1.9). Genes: pgi (I6G28_08315, A0A7T3EUJ5)
  alpha-D-glucose 6-phosphate = beta-D-fructose 6-phosphate [RHEA:11816]
Member: triose-phosphate isomerase (EC 5.3.1.1). Genes: tpiA (I6G28_08420, A0A7T3BLJ3)
  D-glyceraldehyde 3-phosphate = dihydroxyacetone phosphate [RHEA:18585]
